Glycosylphosphatidylinositol-anchor biosynthesis in Malurus cyaneus samueli

Class: Glycolipid biosynthesis. Proteins placed by automatic annotation (unreviewed entries).

Member: phosphatidylinositol N-acetylglucosaminyltransferase (EC 2.4.1.198). Genes: ENSMCSG00000000853.1 (A0A8C5T3H0)
  a 1,2-diacyl-sn-glycero-3-phospho-(1D-myo-inositol) + UDP-N-acetyl-alpha-D-glucosamine = a 6-(N-acetyl-alpha-D-glucosaminyl)-1-(1,2-diacyl-sn-glycero-3-phospho)-1D-myo-inositol + UDP + H(+) [RHEA:14789]
Other members. Genes: ENSMCSG00000000536.1 (A0A8C5T098), ENSMCSG00000000625.1 (A0A8C5T1Q3), ENSMCSG00000001234.1 (A0A8C5T3H7), ENSMCSG00000001819.1 (A0A8C5T4K9), ENSMCSG00000004203.1 (A0A8C5TCJ3), ENSMCSG00000007610.1 (A0A8C5TSV7), ENSMCSG00000009198.1 (A0A8C5TUS7), ENSMCSG00000010858.1 (A0A8C5U5I1), ENSMCSG00000012567.1 (A0A8C5U7J2), ENSMCSG00000013362.1 (A0A8C5UAT7), ENSMCSG00000013176.1 (A0A8C5UGA1), ENSMCSG00000014457.1 (A0A8C5UH57), ENSMCSG00000015908.1 (A0A8C5UIS9), ENSMCSG00000014144.1 (A0A8C5UJH0), ENSMCSG00000001224.1 (A0A8C5X0J3), ENSMCSG00000008325.1 (A0A8C5X583)
